Amino acid metabolism > biosynthesis > glutamate family > glutamate-derived amino acids > arginine > carbamoyl phosphate synthetase heterodimer
Petunia axillaris, MapMan bin assignment (PLAZA 5.0)

Identifier: 4.1.1.1.2.1
Parent bin: Amino acid metabolism > biosynthesis > glutamate family > glutamate-derived amino acids > arginine
Child terms with annotated genes: Amino acid metabolism > biosynthesis > glutamate family > glutamate-derived amino acids > arginine > carbamoyl phosphate synthetase heterodimer > large subunit (1); Amino acid metabolism > biosynthesis > glutamate family > glutamate-derived amino acids > arginine > carbamoyl phosphate synthetase heterodimer > small subunit (2)

Amino acid metabolism > biosynthesis > glutamate family > glutamate-derived amino acids > arginine > carbamoyl phosphate synthetase heterodimer > large subunit (1):
Peaxi162Scf00072g00510

Amino acid metabolism > biosynthesis > glutamate family > glutamate-derived amino acids > arginine > carbamoyl phosphate synthetase heterodimer > small subunit (2):
Peaxi162Scf00025g02016 Peaxi162Scf00498g00315
